L-proline degradation into L-glutamate in Aquimarina amphilecti

Class: Amino-acid degradation. Proteins placed by automatic annotation (unreviewed entries).

Sub-pathway: L-glutamate from L-proline
Step 2 of 2: L-glutamate gamma-semialdehyde dehydrogenase (EC 1.2.1.88). Genes: SAMN04487910_1578 (A0A1H7M3D1)
  L-glutamate 5-semialdehyde + NAD(+) + H2O = L-glutamate + NADH + 2 H(+) [RHEA:30235]
